Organism: Lolium perenne
Source: MapMan bin assignment (PLAZA 5.0)

Fatty acid biosynthesis (128):
V3.Lp_chr5_0G6460, V3.Lp_chr4_0G18228, V3.Lp_chr2_0G14422, V3.Lp_chr3_0G26396, V3.Lp_chr6_0G11438, V3.Lp_chr7_0.1G11076, V3.Lp_chr4_0G17936, V3.Lp_chr1_0G5080, V3.Lp_chr7_0.1G8956, V3.Lp_chr4_0G25774, V3.Lp_chr2_0G10958, V3.Lp_chr2_0G5024, V3.Lp_chr4_0G13206, V3.Lp_chr5_0G3436, V3.Lp_chr7_0.1G860, V3.Lp_chr6_0G5862, V3.Lp_chr1_0G4222, V3.Lp_chr7_0.1G8920, V3.Lp_chr3_0G11442, V3.Lp_chr3_0G3766, V3.Lp_chr1_0G13008, V3.Lp_chr6_0G12642, V3.Lp_chr7_0.1G2742, V3.Lp_chr5_0G14280, V3.Lp_chr5_0G16768,
V3.Lp_chr1_0G8372, V3.Lp_chr5_0G16762, V3.Lp_chr4_0G25144, V3.Lp_chr7_0.1G6482, V3.Lp_chr3_0G21158, V3.Lp_chr4_0G28200, V3.Lp_chr4_0G27814, V3.Lp_chr5_0G6794, V3.Lp_chr6_0G3860, V3.Lp_chr6_0G1276, V3.Lp_chr6_0G19772, V3.Lp_chr6_0G6636, V3.Lp_chr3_0G14206, V3.Lp_chr2_0G16246, V3.Lp_chr3_0G16396, V3.Lp_chr4_0G17524, V3.Lp_chr4_0G17494, V3.Lp_scaffold_698G32, V3.Lp_chr6_0G19794, V3.Lp_chr1_0G9932, V3.Lp_chr1_0G8562, V3.Lp_chr3_0G3638, V3.Lp_chr4_0G29626, V3.Lp_chr4_0G15054, V3.Lp_chr2_0G18842,
V3.Lp_chr6_0G11034, V3.Lp_chr4_0G20538, V3.Lp_chr7_0.1G3044, V3.Lp_chr2_0G22200, V3.Lp_chr7_0.1G7210, V3.Lp_chr4_0G10126, V3.Lp_chr4_0G13654, V3.Lp_chr2_0G1158, V3.Lp_chr7_0.1G7386, V3.Lp_chr1_0G17254, V3.Lp_chr4_0G7404, V3.Lp_chr7_0.1G978, V3.Lp_chr4_0G22386, V3.Lp_chr4_0G454, V3.Lp_chr2_0G7072, V3.Lp_chr5_0G4010, V3.Lp_chr5_0G17684, V3.Lp_chr1_0G13538, V3.Lp_chr6_0G6198, V3.Lp_chr5_0G16072, V3.Lp_chr7_0.1G2740, V3.Lp_chr6_0G14942, V3.Lp_chr2_0G22316, V3.Lp_chr3_0G16754, V3.Lp_chr7_0.1G3050,
V3.Lp_chr4_0G17602, V3.Lp_chr1_0G17280, V3.Lp_chr2_0G1278, V3.Lp_chr3_0G7738, V3.Lp_chr3_0G17320, V3.Lp_chr2_0G612, V3.Lp_scaffold_698G36, V3.Lp_chr3_0G3778, V3.Lp_chr5_0G12632, V3.Lp_chr7_0.1G822, V3.Lp_chr2_0G12618, V3.Lp_chr5_0G10640, V3.Lp_chr2_0G20890, V3.Lp_chr7_0.1G1734, V3.Lp_chr6_0G14568, V3.Lp_chr4_0G9042, V3.Lp_chr7_0.1G11672, V3.Lp_chr3_0G11052, V3.Lp_chr7_0.1G9014, V3.Lp_chr6_0G17888, V3.Lp_chr1_0G9418, V3.Lp_chr7_0.1G2184, V3.Lp_chr3_0G8430, V3.Lp_chr7_0.1G10814, V3.Lp_chr7_0.1G5822,
V3.Lp_chr2_0G22618, V3.Lp_chr5_0G18544, V3.Lp_scaffold_279G20, V3.Lp_chr4_0G18296, V3.Lp_chr6_0G15292, V3.Lp_chr4_0G28206, V3.Lp_chr2_0G15966, V3.Lp_chr2_0G3292, V3.Lp_chr1_0G11432, V3.Lp_chr3_0G22542, V3.Lp_chr5_0G2724, V3.Lp_chr7_0.1G5578, V3.Lp_chr7_0.1G5378, V3.Lp_chr5_0G4914, V3.Lp_chr7_0.1G11686, V3.Lp_chr5_0G9448, V3.Lp_chr4_0G1050, V3.Lp_chr1_0G752, V3.Lp_chr7_0.1G11680, V3.Lp_chr2_0G10166, V3.Lp_chr4_0G17934, V3.Lp_chr7_0.1G7088, V3.Lp_chr2_0G14500, V3.Lp_chr5_0G11670, V3.Lp_chr1_0G18714,
V3.Lp_chr1_0G19006, V3.Lp_chr3_0G26168, V3.Lp_chr4_0G19668

Glycerolipid biosynthesis (90):
V3.Lp_chr1_0G11168, V3.Lp_chr1_0G12032, V3.Lp_chr1_0G13958, V3.Lp_chr1_0G13972, V3.Lp_chr1_0G15060, V3.Lp_chr1_0G15698, V3.Lp_chr1_0G16564, V3.Lp_chr1_0G16894, V3.Lp_chr1_0G170, V3.Lp_chr1_0G17140, V3.Lp_chr1_0G2854, V3.Lp_chr1_0G6128, V3.Lp_chr1_0G9242, V3.Lp_chr2_0G100, V3.Lp_chr2_0G16644, V3.Lp_chr2_0G206, V3.Lp_chr2_0G208, V3.Lp_chr2_0G22392, V3.Lp_chr2_0G23656, V3.Lp_chr2_0G23660, V3.Lp_chr2_0G388, V3.Lp_chr2_0G7634, V3.Lp_chr3_0G11102, V3.Lp_chr3_0G12674, V3.Lp_chr3_0G13580,
V3.Lp_chr3_0G13594, V3.Lp_chr3_0G14340, V3.Lp_chr3_0G14346, V3.Lp_chr3_0G15182, V3.Lp_chr3_0G15216, V3.Lp_chr3_0G15856, V3.Lp_chr3_0G16234, V3.Lp_chr3_0G16332, V3.Lp_chr3_0G16340, V3.Lp_chr3_0G16882, V3.Lp_chr3_0G17404, V3.Lp_chr3_0G18674, V3.Lp_chr3_0G19102, V3.Lp_chr3_0G19114, V3.Lp_chr3_0G20846, V3.Lp_chr3_0G23828, V3.Lp_chr3_0G25058, V3.Lp_chr3_0G4462, V3.Lp_chr3_0G6068, V3.Lp_chr4_0G12760, V3.Lp_chr4_0G13782, V3.Lp_chr4_0G14450, V3.Lp_chr4_0G1582, V3.Lp_chr4_0G17596, V3.Lp_chr4_0G18330,
V3.Lp_chr4_0G18348, V3.Lp_chr4_0G19554, V3.Lp_chr4_0G19632, V3.Lp_chr4_0G27908, V3.Lp_chr4_0G5898, V3.Lp_chr5_0G11702, V3.Lp_chr5_0G13832, V3.Lp_chr5_0G15340, V3.Lp_chr5_0G16742, V3.Lp_chr5_0G16744, V3.Lp_chr5_0G320, V3.Lp_chr5_0G3422, V3.Lp_chr5_0G3428, V3.Lp_chr5_0G4096, V3.Lp_chr5_0G5198, V3.Lp_chr5_0G6454, V3.Lp_chr6_0G10570, V3.Lp_chr6_0G13030, V3.Lp_chr6_0G13440, V3.Lp_chr6_0G14178, V3.Lp_chr6_0G14186, V3.Lp_chr6_0G14502, V3.Lp_chr6_0G16276, V3.Lp_chr6_0G1750, V3.Lp_chr6_0G18064,
V3.Lp_chr6_0G5052, V3.Lp_chr6_0G7188, V3.Lp_chr6_0G9500, V3.Lp_chr7_0.1G10316, V3.Lp_chr7_0.1G1298, V3.Lp_chr7_0.1G1822, V3.Lp_chr7_0.1G3178, V3.Lp_chr7_0.1G500, V3.Lp_chr7_0.1G5430, V3.Lp_chr7_0.1G5784, V3.Lp_chr7_0.1G6432, V3.Lp_chr7_0.1G7380, V3.Lp_chr7_0.1G9374, V3.Lp_chr7_0.1G986, V3.Lp_scaffold_672G2

Galactolipid and sulfolipid biosynthesis (16):
V3.Lp_chr1_0G14662, V3.Lp_chr1_0G14950, V3.Lp_chr1_0G18970, V3.Lp_chr2_0G13688, V3.Lp_chr2_0G1548, V3.Lp_chr2_0G16534, V3.Lp_chr3_0G4158, V3.Lp_chr4_0G12258, V3.Lp_chr4_0G13710, V3.Lp_chr4_0G14760, V3.Lp_chr4_0G22532, V3.Lp_chr4_0G22672, V3.Lp_chr4_0G29770, V3.Lp_chr5_0G13220, V3.Lp_chr6_0G10614, V3.Lp_chr6_0G18956

Sphingolipid biosynthesis (29):
V3.Lp_chr1_0G15218, V3.Lp_chr1_0G15532, V3.Lp_chr1_0G6140, V3.Lp_chr1_0G9882, V3.Lp_chr2_0G17890, V3.Lp_chr2_0G18262, V3.Lp_chr2_0G18592, V3.Lp_chr2_0G19398, V3.Lp_chr3_0G20784, V3.Lp_chr3_0G22052, V3.Lp_chr3_0G22964, V3.Lp_chr3_0G26054, V3.Lp_chr4_0G11492, V3.Lp_chr4_0G20046, V3.Lp_chr4_0G22132, V3.Lp_chr4_0G23128, V3.Lp_chr4_0G3320, V3.Lp_chr4_0G4418, V3.Lp_chr4_0G7038, V3.Lp_chr4_0G8066, V3.Lp_chr5_0G11558, V3.Lp_chr5_0G12032, V3.Lp_chr5_0G3052, V3.Lp_chr6_0G10360, V3.Lp_chr6_0G12816,
V3.Lp_chr6_0G15032, V3.Lp_chr6_0G15856, V3.Lp_chr7_0.1G2326, V3.Lp_chr7_0.1G6638

Phytosterol biosynthesis (69):
V3.Lp_chr2_0G15482, V3.Lp_chr5_0G3816, V3.Lp_chr5_0G11086, V3.Lp_chr2_0G15936, V3.Lp_chr6_0G11332, V3.Lp_chr3_0G24478, V3.Lp_chr3_0G3102, V3.Lp_chr2_0G962, V3.Lp_chr3_0G3038, V3.Lp_chr4_0G11354, V3.Lp_chr5_0G16610, V3.Lp_chr2_0G11338, V3.Lp_chr4_0G3146, V3.Lp_chr6_0G16108, V3.Lp_chr5_0G3862, V3.Lp_chr2_0G11640, V3.Lp_chr4_0G10174, V3.Lp_chr3_0G3674, V3.Lp_chr4_0G28410, V3.Lp_chr2_0G15930, V3.Lp_chr3_0G3106, V3.Lp_chr4_0G11588, V3.Lp_chr5_0G3826, V3.Lp_chr2_0G604, V3.Lp_chr7_0.1G7900,
V3.Lp_chr1_0G10628, V3.Lp_chr4_0G12672, V3.Lp_chr7_0.1G1588, V3.Lp_chr1_0G9730, V3.Lp_chr3_0G4762, V3.Lp_chr2_0G922, V3.Lp_scaffold_2720G4, V3.Lp_chr1_0G19074, V3.Lp_chr3_0G4836, V3.Lp_chr6_0G20834, V3.Lp_chr4_0G27920, V3.Lp_chr4_0G22826, V3.Lp_chr1_0G1866, V3.Lp_chr4_0G21288, V3.Lp_chr7_0.1G646, V3.Lp_chr1_0G12498, V3.Lp_chr2_0G912, V3.Lp_chr7_0.1G2916, V3.Lp_chr2_0G23402, V3.Lp_chr7_0.1G2716, V3.Lp_chr7_0.1G12574, V3.Lp_chr3_0G7586, V3.Lp_chr2_0G18360, V3.Lp_chr2_0G3022, V3.Lp_chr4_0G17872,
V3.Lp_chr6_0G16312, V3.Lp_chr2_0G7416, V3.Lp_chr2_0G6580, V3.Lp_chr7_0.1G8420, V3.Lp_chr3_0G20458, V3.Lp_chr4_0G28658, V3.Lp_chr2_0G10414, V3.Lp_chr3_0G3032, V3.Lp_chr2_0G17676, V3.Lp_chr7_0.1G9100, V3.Lp_chr4_0G8558, V3.Lp_chr4_0G5024, V3.Lp_chr3_0G3046, V3.Lp_chr2_0G23412, V3.Lp_chr1_0G4872, V3.Lp_chr2_0G18356, V3.Lp_chr5_0G3802, V3.Lp_chr2_0G23398, V3.Lp_chr2_0G4086

A biosynthesis (5):
V3.Lp_chr3_0G17080, V3.Lp_chr4_0G29570, V3.Lp_chr3_0G20968, V3.Lp_chr2_0G13538, V3.Lp_chr3_0G16376

Degradation (135):
V3.Lp_chr1_0G10146, V3.Lp_chr1_0G11160, V3.Lp_chr1_0G13256, V3.Lp_chr1_0G13806, V3.Lp_chr1_0G13832, V3.Lp_chr1_0G13900, V3.Lp_chr1_0G14306, V3.Lp_chr1_0G15942, V3.Lp_chr1_0G16564, V3.Lp_chr1_0G18390, V3.Lp_chr1_0G18414, V3.Lp_chr1_0G18418, V3.Lp_chr1_0G18440, V3.Lp_chr1_0G18444, V3.Lp_chr1_0G18960, V3.Lp_chr1_0G18990, V3.Lp_chr1_0G3912, V3.Lp_chr1_0G4136, V3.Lp_chr1_0G4476, V3.Lp_chr1_0G4488, V3.Lp_chr1_0G4650, V3.Lp_chr1_0G6538, V3.Lp_chr1_0G8038, V3.Lp_chr1_0G8378, V3.Lp_chr1_0G9198,
V3.Lp_chr2_0G1136, V3.Lp_chr2_0G13704, V3.Lp_chr2_0G17222, V3.Lp_chr2_0G18910, V3.Lp_chr2_0G21052, V3.Lp_chr2_0G22756, V3.Lp_chr2_0G23072, V3.Lp_chr2_0G23640, V3.Lp_chr2_0G2912, V3.Lp_chr2_0G6814, V3.Lp_chr2_0G7620, V3.Lp_chr2_0G7766, V3.Lp_chr2_0G9272, V3.Lp_chr3_0G11130, V3.Lp_chr3_0G11156, V3.Lp_chr3_0G11326, V3.Lp_chr3_0G13192, V3.Lp_chr3_0G13378, V3.Lp_chr3_0G13976, V3.Lp_chr3_0G13978, V3.Lp_chr3_0G13986, V3.Lp_chr3_0G14996, V3.Lp_chr3_0G15732, V3.Lp_chr3_0G16736, V3.Lp_chr3_0G18320,
V3.Lp_chr3_0G18340, V3.Lp_chr3_0G18674, V3.Lp_chr3_0G1890, V3.Lp_chr3_0G19258, V3.Lp_chr3_0G21896, V3.Lp_chr3_0G22806, V3.Lp_chr3_0G22808, V3.Lp_chr3_0G23828, V3.Lp_chr3_0G24578, V3.Lp_chr3_0G24928, V3.Lp_chr3_0G7454, V3.Lp_chr3_0G7800, V3.Lp_chr3_0G7802, V3.Lp_chr3_0G9862, V3.Lp_chr4_0G10180, V3.Lp_chr4_0G10186, V3.Lp_chr4_0G10666, V3.Lp_chr4_0G13130, V3.Lp_chr4_0G13340, V3.Lp_chr4_0G14708, V3.Lp_chr4_0G14714, V3.Lp_chr4_0G14836, V3.Lp_chr4_0G15974, V3.Lp_chr4_0G16018, V3.Lp_chr4_0G17462,
V3.Lp_chr4_0G18052, V3.Lp_chr4_0G18102, V3.Lp_chr4_0G22030, V3.Lp_chr4_0G22032, V3.Lp_chr4_0G22860, V3.Lp_chr4_0G2306, V3.Lp_chr4_0G23082, V3.Lp_chr4_0G28432, V3.Lp_chr4_0G28446, V3.Lp_chr4_0G2940, V3.Lp_chr4_0G4272, V3.Lp_chr4_0G4602, V3.Lp_chr4_0G7194, V3.Lp_chr4_0G7490, V3.Lp_chr4_0G8600, V3.Lp_chr4_0G9176, V3.Lp_chr5_0G112, V3.Lp_chr5_0G13062, V3.Lp_chr5_0G14514, V3.Lp_chr5_0G17828, V3.Lp_chr5_0G17972, V3.Lp_chr5_0G2130, V3.Lp_chr5_0G7926, V3.Lp_chr5_0G9532, V3.Lp_chr5_0G9534,
V3.Lp_chr5_0G9622, V3.Lp_chr6_0G12750, V3.Lp_chr6_0G12998, V3.Lp_chr6_0G13012, V3.Lp_chr6_0G16476, V3.Lp_chr6_0G16902, V3.Lp_chr6_0G18628, V3.Lp_chr6_0G19442, V3.Lp_chr6_0G7552, V3.Lp_chr6_0G7960, V3.Lp_chr6_0G9732, V3.Lp_chr7_0.1G10210, V3.Lp_chr7_0.1G1926, V3.Lp_chr7_0.1G2146, V3.Lp_chr7_0.1G3082, V3.Lp_chr7_0.1G4042, V3.Lp_chr7_0.1G4044, V3.Lp_chr7_0.1G5072, V3.Lp_chr7_0.1G5076, V3.Lp_chr7_0.1G5086, V3.Lp_chr7_0.1G6468, V3.Lp_chr7_0.1G7154, V3.Lp_chr7_0.1G730, V3.Lp_chr7_0.1G732, V3.Lp_chr7_0.1G7398,
V3.Lp_chr7_0.1G7876, V3.Lp_chr7_0.1G7888, V3.Lp_chr7_0.1G8296, V3.Lp_chr7_0.1G8300, V3.Lp_chr7_0.1G8812, V3.Lp_chr7_0.1G9830, V3.Lp_chr7_0.1G9832, V3.Lp_chr7_0.1G9890, V3.Lp_scaffold_449G2, V3.Lp_scaffold_7168G2

Trafficking (39):
V3.Lp_chr1_0G142, V3.Lp_chr1_0G15892, V3.Lp_chr1_0G690, V3.Lp_chr1_0G7074, V3.Lp_chr2_0G14296, V3.Lp_chr2_0G15622, V3.Lp_chr2_0G18908, V3.Lp_chr2_0G436, V3.Lp_chr2_0G6742, V3.Lp_chr2_0G7854, V3.Lp_chr3_0G10666, V3.Lp_chr3_0G25496, V3.Lp_chr3_0G9746, V3.Lp_chr4_0G12034, V3.Lp_chr4_0G13746, V3.Lp_chr4_0G21030, V3.Lp_chr4_0G21346, V3.Lp_chr4_0G21348, V3.Lp_chr4_0G27734, V3.Lp_chr4_0G27774, V3.Lp_chr4_0G27778, V3.Lp_chr5_0G10348, V3.Lp_chr5_0G15758, V3.Lp_chr5_0G15766, V3.Lp_chr5_0G17634,
V3.Lp_chr5_0G18606, V3.Lp_chr5_0G5354, V3.Lp_chr5_0G7084, V3.Lp_chr6_0G1084, V3.Lp_chr6_0G11100, V3.Lp_chr6_0G4120, V3.Lp_chr6_0G5056, V3.Lp_chr7_0.1G11036, V3.Lp_chr7_0.1G3076, V3.Lp_chr7_0.1G3300, V3.Lp_chr7_0.1G4686, V3.Lp_chr7_0.1G5914, V3.Lp_chr7_0.1G6084, V3.Lp_chr7_0.1G9350

Droplet-associated activities (30):
V3.Lp_chr4_0G24060, V3.Lp_chr1_0G3822, V3.Lp_chr4_0G13162, V3.Lp_chr5_0G11376, V3.Lp_chr3_0G16538, V3.Lp_chr4_0G20686, V3.Lp_chr2_0G16172, V3.Lp_chr7_0.1G3386, V3.Lp_chr4_0G3334, V3.Lp_chr4_0G3700, V3.Lp_chr4_0G1336, V3.Lp_chr4_0G3680, V3.Lp_chr7_0.1G2648, V3.Lp_chr1_0G19044, V3.Lp_chr4_0G3702, V3.Lp_chr7_0.1G5684, V3.Lp_chr3_0G17218, V3.Lp_chr4_0G3694, V3.Lp_chr4_0G29602, V3.Lp_chr5_0G12382, V3.Lp_chr4_0G3696, V3.Lp_chr3_0G13816, V3.Lp_chr2_0G14872, V3.Lp_chr7_0.1G2646, V3.Lp_chr4_0G3714,
V3.Lp_chr5_0G588, V3.Lp_chr2_0G17808, V3.Lp_chr2_0G14880, V3.Lp_chr2_0G18712, V3.Lp_chr4_0G3684

MapMan bin: Lipid metabolism
Identifier: 5
Child terms with annotated genes: Lipid metabolism > fatty acid biosynthesis (128); Lipid metabolism > glycerolipid biosynthesis (90); Lipid metabolism > galactolipid and sulfolipid biosynthesis (16); Lipid metabolism > sphingolipid biosynthesis (29); Lipid metabolism > phytosterol biosynthesis (69); Lipid metabolism > lipid A biosynthesis (5); Lipid metabolism > lipid degradation (135); Lipid metabolism > lipid trafficking (39); Lipid metabolism > lipid droplet-associated activities (30)
